Reactions with no subsystem in Nitrospirillum amazonense CBAmc CBAmC
Subsystem of EMBL GEMs Nitrospirillum amazonense CBAmc CBAmC, a genome-scale metabolic model of Nitrospirillum amazonense CBAmc CBAmC. It holds 20 reactions and 15 genes.

- Acetaldehyde + H+ + NADPH → Ethanol + NADP+ in the cytosol. Alcohol dehydrogenase (ethanol, NADP) (EC 1.1.1.71), encoded by WP_088874078.1.
- NAD+ + 1-Propanol ⇌ H+ + NADH + Propanal in the cytosol. Alcohol dehydrogenase (propanol) (EC 1.1.1.202), encoded by WP_088873687.1.
- Arsenate + Reduced thioredoxin → Arsenite + H2O + Oxidized thioredoxin in the cytosol. Arsenate reductase (thioredoxin) (EC 1.20.4.4), encoded by WP_088875055.1.
- 4-Carboxymuconolactone → CO2 + H+ + 5-Oxo-4,5-dihydrofuran-2-acetate in the cytosol. 4 carboxymuconolactone decarboxylase (EC 4.1.1.44), encoded by WP_088872463.1.
- (S)-3-Hydroxydodecanoyl-CoA ⇌ H2O + Trans Dodec 2 enoyl CoA in the cytosol. 3 hydroxyacyl CoA dehydratase  3 hydroxydodecanoyl CoA, encoded by WP_088873776.1 or WP_088875305.1.
- Reduced FMN + NADP+ → FMN + H+ + NADPH in the cytosol. NAD(P)H-flavin oxidoreductase (EC 1.5.1.39), encoded by WP_088871167.1.
- Glutaredoxin (oxidized) + 2 Reduced glutathione → Glutaredoxin (reduced) + Oxidized glutathione in the cytosol. Glutaredoxin reductase (EC 1.8.4.2), encoded by WP_004272927.1 or WP_088872197.1.
- 2 Reduced glutathione + S-Sulfo-L-cysteine ⇌ L-Cysteine + Oxidized glutathione + H+ + Sulfite in the cytosol. SCYSSL, no gene assigned.
- L-Cysteine + H+ + NADPH → L-Alanine + Hydrogen sulfide + NADP+ in the cytosol. Cysteine lyase (nadph), encoded by WP_088870754.1.
- 0.000215957 10-Formyltetrahydrofolate + 0.497466 L-Alanine + 0.000215957 S-Adenosyl-L-methionine + 0.286451 L-Arginine + 0.233442 L-Asparagine + 0.233442 L-Aspartate + 52.4155 ATP + 0.00504062 Calcium + 0.00504062 Chloride + 0.000557809 CoA + 9.68419e-05 Co2+ + 0.129292 CTP + 0.000686609 Cu2+ + 0.0886878 L-Cysteine + 0.0253397 DATP + 0.0261638 DCTP + 0.0261638 DGTP + 0.0253397 DTTP + 0.000215957 FAD + 0.00650293 Fe2+ + 0.00756142 Fe3+ + 0.254849 L-Glutamine + 0.254849 L-Glutamate + 0.59329 Glycine + 0.208303 GTP + 47.0666 H2O + 0.0917461 L-Histidine + 0.281354 L-Isoleucine + 0.189029 Potassium + 0.436303 L-Leucine + 0.332324 L-Lysine + 0.148832 L-Methionine + 0.00840103 Magnesium + 0.000215957 5,10-Methylenetetrahydrofolate + 0.000669178 Mn2+ + 9.68419e-05 Menaquinol 8 + 0.00177318 NAD+ + 0.000432883 NADP+ + 0.179414 L-Phenylalanine + 0.214074 L-Proline + 0.000215957 Pyridoxal 5'-phosphate + 0.000215957 Riboflavin + 0.208977 L-Serine + 0.004201 Sulfate + 0.000215957 5,6,7,8-Tetrahydrofolate + 0.000215957 Thiamine diphosphate + 0.245675 L-Threonine + 0.0550478 L-Tryptophan + 0.133541 L-Tyrosine + 0.0968419 Undecaprenyl-diphospho-N-acetylmuramoyl-(N-acetylglucosamine)-L-ala-D-glu-meso-2,6-diaminopimeloyl-D-ala-D-ala + 0.139553 UTP + 0.409798 L-Valine + 0.000330231 Zinc → 52.2462 ADP + 52.2462 H+ + 52.242 Phosphate + 0.749462 Diphosphate in the cytosol. Biomass reaction, no gene assigned.
- Acetoacetyl-CoA + H+ + NADH ⇌ NAD+ + S 3 Hydroxybutyryl CoA in the cytosol. 3 hydroxyacyl CoA dehydrogenase  acetoacetyl CoA, encoded by WP_004272959.1 or WP_088870812.1.
- S 3 Hydroxybutyryl CoA ⇌ Crotonoyl-CoA + H2O in the cytosol. 3 hydroxyacyl CoA dehydratase  3 hydroxybutanoyl CoA, encoded by WP_088873776.1 or WP_088875305.1.
- 3-Oxohexanoyl-CoA + CoA → Acetyl-CoA + Butanoyl-CoA in the cytosol. 3-ketoacyl-CoA thiolase (EC 2.3.1.9), encoded by WP_004273127.1 or WP_088871038.1.
- Acetoacetyl-CoA + Acetyl-CoA + H2O → CoA + H+ + Hydroxymethylglutaryl CoA in the cytosol. Hydroxymethylglutaryl CoA synthase (ir) (EC 2.3.3.10), no gene assigned.
- 3-Oxooctanoyl-CoA + CoA → Acetyl-CoA + Hexanoyl-CoA (n-C6:0CoA) in the cytosol. 3-ketoacyl-CoA thiolase (EC 2.3.1.9), encoded by WP_004273127.1.
- 3-Oxodecanoyl-CoA + CoA → Acetyl-CoA + Octanoyl-CoA (n-C8:0CoA) in the cytosol. 3-ketoacyl-CoA thiolase (EC 2.3.1.9), encoded by WP_004273127.1.
- 3-Oxododecanoyl-CoA + CoA → Acetyl-CoA + Decanoyl-CoA (n-C10:0CoA) in the cytosol. 3-ketoacyl-CoA thiolase (EC 2.3.1.9), encoded by WP_004273127.1.
- 3-Oxotetradecanoyl-CoA + CoA → Acetyl-CoA + Dodecanoyl-CoA (n-C12:0CoA) in the cytosol. 3-ketoacyl-CoA thiolase (EC 2.3.1.9), encoded by WP_004273127.1.
- 3-Oxohexadecanoyl-CoA + CoA → Acetyl-CoA + Tetradecanoyl-CoA (n-C14:0CoA) in the cytosol. 3-ketoacyl-CoA thiolase (EC 2.3.1.9), encoded by WP_004273127.1.
- 3-Phospho-D-glyceroyl phosphate + ADP ⇌ 3-Phospho-D-glycerate + ATP in the cytosol. Phosphoglycerate kinase, encoded by WP_088870653.1.